# Protein translocation > peroxisome > importomer translocation system > cargo-receptor docking complex > component Pex13

Organism: Lotus japonicus
Source: MapMan bin assignment (MapMan store resource 543)

Genes assigned to this bin (2):
- lotjagi3g1v0501100_lc
- lotjagi3g1v0030000

Identifier: 23.4.1.2.1
Parent bin: Protein translocation > peroxisome > importomer translocation system > cargo-receptor docking complex
